MAFA: predicted functional interactions
Reactome functional interaction network. Organism: Homo sapiens.

- MAFA has a predicted functional interaction (classifier score) with DBP (0.90), KAT2B (0.91), MMS19 (0.89), NCOA6 (0.91).